Arginine and proline metabolism - Salmo salar (Atlantic salmon)
KEGG pathway sasa00330
Organism: Salmo salar (Atlantic salmon) (Eukaryotes > Animals > Fishes > other Teleostei)
Projected from a reference pathway through KEGG orthologs, so not all of it need apply to this organism.
Class: Metabolism > Amino acid metabolism

[Proline metabolism (module M00972, complete in this genome)]
1. L-Ornithine <=> L-Glutamate 5-semialdehyde. L-Ornithine + 2-Oxoglutarate <=> L-Glutamate 5-semialdehyde + L-Glutamate (R00667, EC 2.6.1.13). Catalysed by ornithine--oxo-acid transaminase: 106577392, 106593297, OAT (106608869).
2. L-Glutamate 5-semialdehyde <=> (S)-1-Pyrroline-5-carboxylate. L-Glutamate 5-semialdehyde <=> (S)-1-Pyrroline-5-carboxylate + H2O (R03314). Non-enzymatic.
3. (S)-1-Pyrroline-5-carboxylate <=> L-Proline. L-Proline + NAD+ <=> (S)-1-Pyrroline-5-carboxylate + NADH + H+ (R01248, EC 1.5.1.2). Catalysed by pyrroline-5-carboxylate reductase: pycr3 (100196154), 106564349, 106592277, 106601926, pycr1a (106606436). Alternatively: L-Proline + NADP+ <=> (S)-1-Pyrroline-5-carboxylate + NADPH + H+ (R01251, EC 1.5.1.2). Catalysed by pyrroline-5-carboxylate reductase: pycr3, 106564349, 106592277, 106601926, pycr1a.
4. L-Proline => (S)-1-Pyrroline-5-carboxylate. L-Proline + Quinone <=> (S)-1-Pyrroline-5-carboxylate + Hydroquinone (R01253, EC 1.5.5.2). Catalysed by proline dehydrogenase: prodhb (100194675), 106564257, 106568196.

[Creatine pathway (module M00047, complete in this genome)]
1. L-Arginine <=> Guanidinoacetate. L-Arginine + Glycine <=> L-Ornithine + Guanidinoacetate (R00565, EC 2.1.4.1). Catalysed by glycine amidinotransferase: gatm (106562859), 106587738, 106595761.
2. Guanidinoacetate => Creatine. S-Adenosyl-L-methionine + Guanidinoacetate <=> S-Adenosyl-L-homocysteine + Creatine (R01883, EC 2.1.1.2). Catalysed by guanidinoacetate N-methyltransferase: gamt (100196494), gamt (106573878).
3. Creatine => Phosphocreatine. ATP + Creatine <=> ADP + Phosphocreatine (R01881, EC 2.7.3.2). Catalysed by creatine kinase: ckmt2 (100194501), kcrb (100194749), kcrt (100195654), 106561094, 106568267, KCRU (106584654), ckba (106599441), 106607642; creatine kinase M-type: ckmb (100194630), ckm2 (100194631), ckm3 (106567627), zgc:172076 (106585057), ckm3 (106612591).
4. Phosphocreatine => Creatinine. Phosphocreatine <=> Creatinine + Orthophosphate (R07420). Non-enzymatic.

[Proline biosynthesis, glutamate => proline (module M00015, complete in this genome)]
1. L-Glutamate => L-Glutamyl 5-phosphate. ATP + L-Glutamate <=> ADP + L-Glutamyl 5-phosphate (R00239, EC 2.7.2.11). Catalysed by delta-1-pyrroline-5-carboxylate synthetase: p5cs (100380546), 106579029, 106589322.
2. L-Glutamyl 5-phosphate => L-Glutamate 5-semialdehyde. L-Glutamate 5-semialdehyde + Orthophosphate + NADP+ <=> L-Glutamyl 5-phosphate + NADPH + H+ (R03313, EC 1.2.1.41). Catalysed by delta-1-pyrroline-5-carboxylate synthetase: p5cs, 106579029, 106589322.
3. L-Glutamate 5-semialdehyde <=> (S)-1-Pyrroline-5-carboxylate. L-Glutamate 5-semialdehyde <=> (S)-1-Pyrroline-5-carboxylate + H2O (R03314). Non-enzymatic.
4. (S)-1-Pyrroline-5-carboxylate <=> L-Proline. Reaction R01251 (pycr3, 106564349, 106592277, 106601926, pycr1a), as in step 3 of module M00972.

[Polyamine biosynthesis, arginine => ornithine => putrescine (module M00134, complete in this genome)]
1. L-Arginine => L-Ornithine. L-Arginine + H2O <=> L-Ornithine + Urea (R00551, EC 3.5.3.1). Catalysed by arginase: argi1 (100196287), 100500786, arg2 (106599105), ARGI2 (106611485).
2. L-Ornithine => Putrescine. L-Ornithine <=> Putrescine + CO2 (R00670, EC 4.1.1.17). Catalysed by ornithine decarboxylase: odc1 (106600595), DCOR1 (106611136).

[GABA biosynthesis, eukaryotes, putrescine => GABA (module M00135, complete in this genome)]
1. Putrescine => N-Acetylputrescine. Reaction R01156. No gene is listed for this step.
2. N-Acetylputrescine => N4-Acetylaminobutanal. N-Acetylputrescine + H2O + Oxygen <=> N4-Acetylaminobutanal + Ammonia + Hydrogen peroxide (R04025, EC 1.4.3.4). Catalysed by monoamine oxidase: si:ch211-127i16.2 (106565287), mao (106581942), 106586788.
3. N4-Acetylaminobutanal => 4-Acetamidobutanoate. N4-Acetylaminobutanal + NAD+ + H2O <=> 4-Acetamidobutanoate + NADH + H+ (R05050, EC 1.2.1.3). Catalysed by aldehyde dehydrogenase (NAD+): al3a2 (100195398), aldh3a2 (100286782), ALDH2 (106578507), 106581512, aldh16a1 (106600758), aldh3a2b (106602847), 106605645, 106613311; aldehyde dehydrogenase family 9 member A1: aldh9a1a.1 (100195073); aldehyde dehydrogenase family 7 member A1: aldh7a1 (100194754).
4. 4-Acetamidobutanoate => 4-Aminobutanoate. Reaction R01987. No gene is listed for this step.

[Polyamine biosynthesis, arginine => agmatine => putrescine => spermidine (module M00133, partly present)]
1. L-Arginine => Agmatine. Reaction R00566. No gene is listed for this step.
2. Agmatine => Putrescine. Reaction R01157. No gene is listed for this step.
3. New starting compound: S-Adenosyl-L-methionine => S-Adenosylmethioninamine. S-Adenosyl-L-methionine + H+ <=> S-Adenosylmethioninamine + CO2 (R00178, EC 4.1.1.50). Catalysed by S-adenosylmethionine decarboxylase: dcam (100306805), 106571312.
4. S-Adenosylmethioninamine + Putrescine => Spermidine. S-Adenosylmethioninamine + Putrescine <=> 5'-Methylthioadenosine + Spermidine (R01920, EC 2.5.1.16). Catalysed by spermidine synthase: srm (106572059).

[Further reactions]
  L-Glutamate 5-semialdehyde => L-Glutamate. L-Glutamate 5-semialdehyde + NADP+ + H2O <=> L-Glutamate + NADPH + H+ (R13148, EC 1.2.1.88). Catalysed by 1-pyrroline-5-carboxylate dehydrogenase: aldh4a1 (106565909), 106582961.
  L-Arginine => N(omega)-Hydroxyarginine. L-Arginine + Oxygen + NADPH + H+ <=> N(omega)-Hydroxyarginine + NADP+ + H2O (R00558, EC 1.14.13.39). Catalysed by nitric-oxide synthase, brain: nos1 (100136388), nos1 (106585241); nitric-oxide synthase, inducible: nos2b (100136358).
  N(omega)-Hydroxyarginine => Nitric oxide. NADPH + 2 N(omega)-Hydroxyarginine + 2 Oxygen + H+ <=> NADP+ + 2 Nitric oxide + 2 L-Citrulline + 2 H2O (R00111, EC 1.14.13.39). Catalysed by nitric-oxide synthase, brain: nos1; nitric-oxide synthase, inducible: nos2b.
  4-Guanidinobutanoate <=> 4-Aminobutanoate. 4-Guanidinobutanoate + H2O <=> 4-Aminobutanoate + Urea (R01990, EC 3.5.3.7). Catalysed by taurocyamine/4-guanidinobutanoate/3-guanidinopropanoate hydrolase: agmat (106572552).
  4-Aminobutanoate => 4-Guanidinobutanoate. L-Arginine + 4-Aminobutanoate <=> L-Ornithine + 4-Guanidinobutanoate (R01989, EC 2.1.4.1). Catalysed by glycine amidinotransferase: gatm, 106587738, 106595761.
  4-Aminobutanoate <=> Homocarnosine. ATP + L-Histidine + 4-Aminobutanoate <=> ADP + Orthophosphate + Homocarnosine (R01991, EC 6.3.2.11). Catalysed by carnosine synthase: 106611885.
  4-Aminobutanoate => Homocarnosine. Homocarnosine + H2O <=> 4-Aminobutanoate + L-Histidine (R01992, EC 3.4.13.18, 3.4.13.20). Catalysed by beta-Ala-His dipeptidase: cndp1 (100196692); cytosolic nonspecific dipeptidase: 106569863, 106579285, 106579306, CNDP2 (106588296), 106605538.
  Putrescine => 4-Aminobutyraldehyde. Putrescine + Oxygen + H2O <=> 4-Aminobutyraldehyde + Ammonia + Hydrogen peroxide (R01151, EC 1.4.3.22). Catalysed by diamine oxidase: aoc1 (106590278).
  4-Aminobutyraldehyde => 4-Aminobutanoate. 4-Aminobutyraldehyde + NADP+ + H2O <=> 4-Aminobutanoate + NADPH + H+ (R01986, EC 1.2.1.3). Catalysed by aldehyde dehydrogenase (NAD+): al3a2, aldh3a2, ALDH2, 106581512, aldh16a1, aldh3a2b, 106605645, 106613311; aldehyde dehydrogenase family 9 member A1: aldh9a1a.1; aldehyde dehydrogenase family 7 member A1: aldh7a1.
  4-Aminobutyraldehyde => 4-Aminobutanoate. 4-Aminobutyraldehyde + NAD+ + H2O <=> 4-Aminobutanoate + NADH + H+ (R02549, EC 1.2.1.3). Catalysed by aldehyde dehydrogenase (NAD+): al3a2, aldh3a2, ALDH2, 106581512, aldh16a1, aldh3a2b, 106605645, 106613311; aldehyde dehydrogenase family 9 member A1: aldh9a1a.1; aldehyde dehydrogenase family 7 member A1: aldh7a1.
  Putrescine => N-Acetylputrescine. Acetyl-CoA + Putrescine <=> CoA + N-Acetylputrescine (R01154, EC 2.3.1.57). Catalysed by diamine N-acetyltransferase: sat2b (100380620), SAT1 (106563588), SAT1 (106579466), 106590481, SAT1 (106590486), sat1a.2 (106603062), sat2a.1 (106608759).
  S-Adenosylmethioninamine + Spermidine => Spermine. S-Adenosylmethioninamine + Spermidine <=> 5'-Methylthioadenosine + Spermine (R02869, EC 2.5.1.22). Catalysed by spermine synthase: spsy (100195133), 106603082.
  Spermine => Spermidine. Spermine + Oxygen + H2O <=> Spermidine + 3-Aminopropanal + Hydrogen peroxide (R09076, EC 1.5.3.16). Catalysed by spermine oxidase: 106602764, 106609979.
  L-Glutamate 5-semialdehyde => L-Glutamate. L-Glutamate 5-semialdehyde + NAD+ + H2O <=> L-Glutamate + NADH + H+ (R00245, EC 1.2.1.88). Catalysed by 1-pyrroline-5-carboxylate dehydrogenase: aldh4a1, 106582961.
  (S)-1-Pyrroline-5-carboxylate => L-Glutamate. (S)-1-Pyrroline-5-carboxylate + NAD+ + 2 H2O <=> L-Glutamate + NADH + H+ (R00707, EC 1.2.1.88). Catalysed by 1-pyrroline-5-carboxylate dehydrogenase: aldh4a1, 106582961.
  L-Proline => Hydroxyproline. L-Proline + 2-Oxoglutarate + Oxygen <=> Hydroxyproline + Succinate + CO2 (R01252, EC 1.14.11.2). Catalysed by prolyl 4-hydroxylase: p4ha1 (100380340), p4ha2 (100380838), 106567609, 106577060, 106578992, p4ha3 (106581202), 106603838.
  Hydroxyproline => L-1-Pyrroline-3-hydroxy-5-carboxylate. Hydroxyproline + Quinone <=> L-1-Pyrroline-3-hydroxy-5-carboxylate + Hydroquinone (R03295, EC 1.5.5.3). Catalysed by hydroxyproline dehydrogenase: prodh2 (106578328).
  L-1-Pyrroline-3-hydroxy-5-carboxylate => Hydroxyproline. Hydroxyproline + NAD+ <=> L-1-Pyrroline-3-hydroxy-5-carboxylate + NADH + H+ (R03291, EC 1.5.1.2). Catalysed by pyrroline-5-carboxylate reductase: pycr3, 106564349, 106592277, 106601926, pycr1a.
  L-1-Pyrroline-3-hydroxy-5-carboxylate => Hydroxyproline. Hydroxyproline + NADP+ <=> L-1-Pyrroline-3-hydroxy-5-carboxylate + NADPH + H+ (R03293, EC 1.5.1.2). Catalysed by pyrroline-5-carboxylate reductase: pycr3, 106564349, 106592277, 106601926, pycr1a.
  L-4-Hydroxyglutamate semialdehyde => L-erythro-4-Hydroxyglutamate. L-erythro-4-Hydroxyglutamate + NADH + H+ <=> L-4-Hydroxyglutamate semialdehyde + NAD+ + H2O (R05051, EC 1.2.1.88). Catalysed by 1-pyrroline-5-carboxylate dehydrogenase: aldh4a1, 106582961.
  L-erythro-4-Hydroxyglutamate => (4R)-4-Hydroxy-2-oxoglutarate. L-erythro-4-Hydroxyglutamate + 2-Oxoglutarate <=> (4R)-4-Hydroxy-2-oxoglutarate + L-Glutamate (R05052, EC 2.6.1.1). Catalysed by aspartate aminotransferase, cytoplasmic: got1 (100196717), 106564367, got1l1 (106579841), 106589763, 106591329; aspartate aminotransferase, mitochondrial: AATM (106560816), AATM (106562243), AATM (106573756), AATM (106587404).
  (4R)-4-Hydroxy-2-oxoglutarate => Glyoxylate + Pyruvate. (4R)-4-Hydroxy-2-oxoglutarate <=> Pyruvate + Glyoxylate (R00471, EC 4.1.3.16). Catalysed by 4-hydroxy-2-oxoglutarate aldolase: hoga1 (106591168), 106591313.
  L-1-Pyrroline-3-hydroxy-5-carboxylate => L-erythro-4-Hydroxyglutamate. L-1-Pyrroline-3-hydroxy-5-carboxylate + NAD+ + 2 H2O <=> L-erythro-4-Hydroxyglutamate + NADH + H+ (R04444, EC 1.2.1.88). Catalysed by 1-pyrroline-5-carboxylate dehydrogenase: aldh4a1, 106582961.
  L-1-Pyrroline-3-hydroxy-5-carboxylate => L-erythro-4-Hydroxyglutamate. L-1-Pyrroline-3-hydroxy-5-carboxylate + NADP+ + 2 H2O <=> L-erythro-4-Hydroxyglutamate + NADPH + H+ (R04445, EC 1.2.1.88). Catalysed by 1-pyrroline-5-carboxylate dehydrogenase: aldh4a1, 106582961.
  D-Proline => 1-Pyrroline-2-carboxylate. D-Proline + Oxygen <=> 1-Pyrroline-2-carboxylate + Hydrogen peroxide (R02894, EC 1.4.3.3). Catalysed by D-amino-acid oxidase: dao (100306742).
  Peptide => L-Proline. Peptide + H2O <=> L-Proline + Peptide (R00135, EC 3.4.11.5). Catalysed by cytosol aminopeptidase: lap3 (100195290).
  trans-3-Hydroxy-L-proline => 1-Pyrroline-2-carboxylate. trans-3-Hydroxy-L-proline <=> 1-Pyrroline-2-carboxylate + H2O (R04374, EC 4.2.1.77). Catalysed by trans-L-3-hydroxyproline dehydratase: l3hypdh (106571502).

[Modules complete in this genome]
  Polyamine biosynthesis, arginine => ornithine => putrescine (M00134)
  GABA biosynthesis, eukaryotes, putrescine => GABA (M00135)
  Creatine pathway (M00047)
  Proline biosynthesis, glutamate => proline (M00015)
  Proline degradation, proline => glutamate (M00970)
  Proline metabolism (M00972)
